# Pentose and glucuronate interconversions - Dialister hominis
KEGG pathway dho00040
Organism: Dialister hominis (Prokaryotes > Bacteria > other Bacillota > Dialister)
Derived from the reference map by orthology, which does not show that the pathway is active here.
Class: Metabolism > Carbohydrate metabolism

## Reactions
* UDP-glucose <=> UDP-glucuronate. UDP-glucose + H2O + 2 NAD+ <=> UDP-glucuronate + 2 NADH + 2 H+ (R00286, EC 1.1.1.22). Catalysed by UDPglucose 6-dehydrogenase: ugd_1 (Dia5BBH33_17300), ugd_2 (Dia5BBH33_18240).
* D-Glucose 1-phosphate => UDP-glucose. UTP + D-Glucose 1-phosphate <=> Diphosphate + UDP-glucose (R00289, EC 2.7.7.9). Catalysed by UTP--glucose-1-phosphate uridylyltransferase: gtaB_1 (Dia5BBH33_01610), gtaB_2 (Dia5BBH33_07470), gtaB1 (Dia5BBH33_15490), gtaB_3 (Dia5BBH33_15570), gtaB_4 (Dia5BBH33_15670).
* D-Ribulose 5-phosphate <=> D-Xylulose 5-phosphate (R01529, EC 5.1.3.1). Catalysed by ribulose-phosphate 3-epimerase: Dia5BBH33_09120.
* L-Ribulose 5-phosphate <=> D-Xylulose 5-phosphate (R05850, EC 5.1.3.4). Catalysed by L-ribulose-5-phosphate 4-epimerase: araD (Dia5BBH33_20110).
